Pathway: Pentose and glucuronate interconversions - Streptomonospora litoralis
KEGG pathway strr00040
Organism: Streptomonospora litoralis (Prokaryotes > Bacteria > Actinomycetota > Streptomonospora)
Projected from a reference pathway through KEGG orthologs, so not all of it need apply to this organism.
Class: Metabolism > Carbohydrate metabolism

Reactions:
  UDP-glucose <=> UDP-glucuronate. UDP-glucose + H2O + 2 NAD+ <=> UDP-glucuronate + 2 NADH + 2 H+ (R00286, EC 1.1.1.22). Catalysed by UDPglucose 6-dehydrogenase: tuaD (EKD16_03225).
  D-Xylulose <=> D-Xylulose 5-phosphate. ATP + D-Xylulose <=> ADP + D-Xylulose 5-phosphate (R01639, EC 2.7.1.17). Catalysed by xylulokinase: xylB (EKD16_17045).
  D-Glucose 1-phosphate => UDP-glucose. UTP + D-Glucose 1-phosphate <=> Diphosphate + UDP-glucose (R00289, EC 2.7.7.9). Catalysed by UTP--glucose-1-phosphate uridylyltransferase: gtaB (EKD16_20510).
  D-Fructuronate <=> D-Mannonate. D-Mannonate + NAD+ <=> D-Fructuronate + NADH + H+ (R02454, EC 1.1.1.57). Catalysed by fructuronate reductase: por (EKD16_23025).
  L-Xylulose <=> L-Xylulose 1-phosphate. ATP + L-Xylulose <=> ADP + L-Xylulose 1-phosphate (R01902, EC 2.7.1.5). Catalysed by rhamnulokinase: rhaB (EKD16_15325).
  L-Xylulose <=> L-Lyxose (R01906, EC 5.3.1.-). Catalysed by L-rhamnose isomerase / sugar isomerase: xylA1 (EKD16_15310).
  2-Dehydro-3-deoxy-D-xylonate => 2,5-Dioxopentanoate. 2-Dehydro-3-deoxy-D-xylonate <=> 2,5-Dioxopentanoate + H2O (R09186, EC 4.2.1.141). Catalysed by 2-dehydro-3-deoxy-D-arabinonate dehydratase: EKD16_17080.
  D-Xylose <=> D-Xylulose (R01432, EC 5.3.1.5). Catalysed by xylose isomerase: xylA2 (EKD16_17050).
  Xylitol => D-Xylose. Xylitol + Oxygen <=> D-Xylose + Hydrogen peroxide (R07152, EC 1.1.3.41). Catalysed by alditol oxidase: xyoA (EKD16_11800).
  Pectate => 4-(4-Deoxy-alpha-D-gluc-4-enuronosyl)-D-galacturonate. Pectate <=> 4-(4-Deoxy-alpha-D-gluc-4-enuronosyl)-D-galacturonate + Pectate (R02361, EC 4.2.2.2). Catalysed by pectate lyase: pelA (EKD16_08525), pel (EKD16_18670).
  D-Ribulose 5-phosphate <=> D-Xylulose 5-phosphate (R01529, EC 5.1.3.1). Catalysed by ribulose-phosphate 3-epimerase: rpe (EKD16_10345).
  D-Ribulose <=> D-Ribulose 5-phosphate. ATP + D-Ribulose <=> ADP + D-Ribulose 5-phosphate (R01526, EC 2.7.1.16). Catalysed by L-ribulokinase: araB1 (EKD16_07755).
  D-Ribulose 1-phosphate <=> Glycerone phosphate + Glycolaldehyde (R12696, EC 4.1.2.17). Catalysed by L-fuculose-phosphate aldolase: fucA (EKD16_01145).
  L-Arabinose <=> L-Ribulose (R01761, EC 5.3.1.4). Catalysed by L-arabinose isomerase: araA (EKD16_07765).
  L-Ribulose <=> L-Ribulose 5-phosphate. ATP + L-Ribulose <=> ADP + L-Ribulose 5-phosphate (R02439, EC 2.7.1.16). Catalysed by L-ribulokinase: araB1.
  L-Ribulose 5-phosphate <=> D-Xylulose 5-phosphate (R05850, EC 5.1.3.4). Catalysed by L-ribulose-5-phosphate 4-epimerase: ulaF (EKD16_07760).
